L-lysine biosynthesis via DAP pathway in Flavisolibacter ginsenosidimutans

Class: Amino-acid biosynthesis. Proteins placed by automatic annotation (unreviewed entries).

Sub-pathway: (S)-tetrahydrodipicolinate from L-aspartate
Step 1 of 4: aspartate kinase (EC 2.7.2.4). Genes: FSB75_01490 (A0A5B8UE95), FSB75_03485 (A0A5B8UEZ4)
  L-aspartate + ATP = 4-phospho-L-aspartate + ADP [RHEA:23776]
Step 1 of 4: aspartate kinase (EC 2.7.2.4); homoserine dehydrogenase (EC 1.1.1.3). Genes: thrA (FSB75_08375, A0A5B8UIH7)
  L-aspartate + ATP = 4-phospho-L-aspartate + ADP [RHEA:23776]
  L-homoserine + NADP(+) = L-aspartate 4-semialdehyde + NADPH + H(+) [RHEA:15761]
  L-homoserine + NAD(+) = L-aspartate 4-semialdehyde + NADH + H(+) [RHEA:15757]
Step 2 of 4: aspartate-semialdehyde dehydrogenase (EC 1.2.1.11). Genes: asd (FSB75_17775, A0A5B8UMS0)
  L-aspartate 4-semialdehyde + phosphate + NADP(+) = 4-phospho-L-aspartate + NADPH + H(+) [RHEA:24284]
Step 3 of 4: 4-hydroxy-tetrahydrodipicolinate synthase (EC 4.3.3.7). Genes: dapA (FSB75_21440, A0A5B8UQ30)
  L-aspartate 4-semialdehyde + pyruvate = (2S,4S)-4-hydroxy-2,3,4,5-tetrahydrodipicolinate + H2O + H(+) [RHEA:34171]

Sub-pathway: DL-2,6-diaminopimelate from LL-2,6-diaminopimelate
Step 1 of 1: diaminopimelate epimerase (EC 5.1.1.7). Genes: dapF (FSB75_03850, A0A5B8UEG7)
  (2S,6S)-2,6-diaminopimelate = meso-2,6-diaminopimelate [RHEA:15393]

Sub-pathway: L-lysine from DL-2,6-diaminopimelate
Step 1 of 1: diaminopimelate decarboxylase (EC 4.1.1.20). Genes: lysA (FSB75_20860, A0A5B8UPG7)
  meso-2,6-diaminopimelate + H(+) = L-lysine + CO2 [RHEA:15101]
